Organism: Ceratophyllum demersum
Source: MapMan bin assignment (PLAZA 5.0)

Carotenes (12):
CDE06G2307, CDE10G0702, CDE02G0095, CDE02G1908, CDE04G1125, CDE05G1519, CDE07G0903, CDE02G0904, CDE06G1404, CDE02G2311, CDE09G0731, CDE10G0593

Xanthophylls (11):
CDE10G0029, CDE06G1242, CDE11G1108, CDE12G0456, CDE02G4052, CDE11G0768, CDE02G4537, CDE05G0621, CDE02G2271, CDE05G0434, CDE05G0683

Apocarotenoids (1):
CDE10G1079

MapMan bin: Secondary metabolism > terpenoids > carotenoid biosynthesis
Identifier: 9.1.6
Parent bin: Secondary metabolism > terpenoids
Child terms with annotated genes: Secondary metabolism > terpenoids > carotenoid biosynthesis > carotenes (12); Secondary metabolism > terpenoids > carotenoid biosynthesis > xanthophylls (11); Secondary metabolism > terpenoids > carotenoid biosynthesis > apocarotenoids (1)
